EMBL GEMs Massilia putida 6NM 7T: Tyrosine metabolism
Organism: Massilia putida 6NM 7T
6 reactions and 4 genes.
The model file names no subsystems; reactions are grouped by the subsystem or pathway that their identifiers have in BiGG, VMH, KEGG or MetaCyc, so a group may be only a fragment of its pathway.

reaction | equation | compartment | EC | gene rule | PMID
34HPPOR: 4 Hydroxyphenylpyruvateoxygen oxidoreductase | 3-(4-Hydroxyphenyl)pyruvate + O2 → CO2 + Homogentisate | cytosol | 1.13.11.27 | WP_075791418.1 | -
HGNTOR: Homogentisateoxygen 1 2 oxidoreductase  decyclizing | O2 + Homogentisate → H+ + 4 Maleylacetoacetate | cytosol | 1.13.11.5 | WP_083684572.1 | -
MACACI: Maleylacetoacetate isomerase | 4 Maleylacetoacetate → 4 Fumarylacetoacetate | cytosol | 5.2.1.2 | WP_075792500.1 | -
FUMAC: Fumarylacetoacetase | H2O + 4 Fumarylacetoacetate → Acetoacetate + Fumarate + H+ | cytosol | 3.7.1.2 | - | -
5CM2HMUDI: 5 carboxymethyl 2 hydroxymuconate delta isomerase | 5-Carboxymethyl-2-hydroxymuconate → 5-Carboxy-2-oxohept-3-enedioate | cytosol | 5.3.3.10 | - | -
HHDDI: 2-hydroxyhepta-2,4-diene-1,7-dioate isomerase | 2-Hydroxyhepta-2-4-dienedioate ⇌ 2-Oxohept-3-ene-1,7-dioate | cytosol | - | WP_075795788.1 | -